Ribosome - Lonchura striata (white-rumped munia)
KEGG pathway lsr03010
Organism: Lonchura striata (white-rumped munia) (Eukaryotes > Animals > Birds > Passeriformes)
Genes are placed on KEGG's reference pathway by orthology. The organism may not use every step.
Class: Genetic Information Processing > Translation

[Genes]
AZ255_gr02 (26897955): 12S ribosomal RNA [K26191]
AZ255_gr01 (26897957): 16S ribosomal RNA [K26192]
RPSA (110471050): small ribosomal subunit protein uS2 [K02998]
RPS2 (110479994): small ribosomal subunit protein uS5 [K02981]
RPS3 (110481511): small ribosomal subunit protein uS3 [K02985]
RPS3A (110471697): small ribosomal subunit protein eS1 [K02984]
110480953: 40S ribosomal protein S3a [K02984]
110480069: 40S ribosomal protein S4 [K02987]
RPS5 (110481847): small ribosomal subunit protein uS7 [K02989]
RPS6 (110473157): small ribosomal subunit protein eS6 [K02991]
RPS7 (110482175): small ribosomal subunit protein eS7 [K02993]
RPS8 (110469560): small ribosomal subunit protein eS8 [K02995]
RPS9 (110480171): small ribosomal subunit protein uS4 [K02997]
RPS10 (110473446): small ribosomal subunit protein eS10 [K02947]
RPS11 (110474934): small ribosomal subunit protein uS17 [K02949]
RPS12 (110476057): small ribosomal subunit protein eS12 isoform X1 [K02951]
RPS13 (110468055): small ribosomal subunit protein uS15 [K02953]
RPS14 (110482700): small ribosomal subunit protein uS11 [K02955]
RPS15 (110480206): small ribosomal subunit protein uS19 [K02958]
RPS15A (110475478): small ribosomal subunit protein uS8 [K02957]
RPS16 (110469379): small ribosomal subunit protein uS9 [K02960]
RPS17 (110483925): small ribosomal subunit protein eS17 [K02962]
RPS18 (110480008): small ribosomal subunit protein uS13 [K02964]
110481564: 40S ribosomal protein S19 [K02966]
RPS19 (110482231): 40S ribosomal protein S19 [K02966]
RPS20 (110484791): small ribosomal subunit protein uS10 [K02969]
RPS21 (110483550): small ribosomal subunit protein eS21 [K02971]
RPS23 (110482503): small ribosomal subunit protein uS12 [K02973]
RPS24 (110468625): small ribosomal subunit protein eS24 isoform X1 [K02974]
RPS25 (110470433): small ribosomal subunit protein eS25 [K02975]
RPS26 (110482391): small ribosomal subunit protein eS26 [K02976]
RPS27 (110476807): small ribosomal subunit protein eS27 [K02978]
RPS27L (110483903): 40S ribosomal protein S27-like [K02978]
RPS27A (110474341): ubiquitin-ribosomal protein eS31 fusion protein [K02977]
RPS28 (110469455): small ribosomal subunit protein eS28 [K02979]
RPS29 (110473482): small ribosomal subunit protein uS14 [K02980]
RACK1 (110481113): small ribosomal subunit protein RACK1 [K14753]
MRPS2 (110477634): small ribosomal subunit protein uS2m [K02967]
MRPS5 (110474854): small ribosomal subunit protein uS5m [K02988]
MRPS6 (110479227): small ribosomal subunit protein bS6m [K02990]
MRPS7 (110484097): small ribosomal subunit protein uS7m [K02992]
MRPS9 (110474864): LOW QUALITY PROTEIN: small ribosomal subunit protein uS9m [K02996]
MRPS10 (110479930): small ribosomal subunit protein uS10m [K02946]
MRPS11 (110474303): small ribosomal subunit protein uS11m isoform X1 [K02948]
MRPS12 (110478802): small ribosomal subunit protein uS12m [K02950]
MRPS14 (110478910): small ribosomal subunit protein uS14m [K02954]
MRPS15 (110484240): small ribosomal subunit protein uS15m [K02956]
MRPS16 (110476783): small ribosomal subunit protein bS16m [K02959]
MRPS17 (110482039): small ribosomal subunit protein uS17m [K02961]
MRPS18C (110468496): small ribosomal subunit protein bS18m [K02963]
MRPS18A (110481719): large ribosomal subunit protein mL66 [K02963]
MRPS21 (110476826): small ribosomal subunit protein bS21m [K02970]
MRPS18B (110482314): LOW QUALITY PROTEIN: small ribosomal subunit protein mS40 [K16174]
MRPS22 (110484826): small ribosomal subunit protein mS22 isoform X1 [K17401]
MRPS23 (110471947): small ribosomal subunit protein mS23 [K17402]
MRPS24 (110478610): small ribosomal subunit protein uS3m [K17403]
MRPS25 (110477107): small ribosomal subunit protein mS25 [K17404]
MRPS26 (110473323): small ribosomal subunit protein mS26 [K17405]
MRPS27 (110471267): small ribosomal subunit protein mS27 [K17406]
MRPS28 (110481806): LOW QUALITY PROTEIN: small ribosomal subunit protein bS1m [K17407]
DAP3 (110471482): small ribosomal subunit protein mS29 [K17408]
MRPS30 (110483749): large ribosomal subunit protein mL65 isoform X4 [K17409]
MRPS31 (110468576): small ribosomal subunit protein mS31 isoform X2 [K17410]
MRPS33 (110482602): small ribosomal subunit protein mS33 [K17411]
MRPS34 (110470170): small ribosomal subunit protein mS34 [K17412]
MRPS35 (110472976): small ribosomal subunit protein mS35 [K17413]
KGD4 (110471016): alpha-ketoglutarate dehydrogenase component 4 [K17414]
CHCHD1 (110480693): small ribosomal subunit protein mS37 [K27290]
AURKAIP1 (110470350): small ribosomal subunit protein mS38 [K16830]
PTCD3 (110473302): small ribosomal subunit protein mS39 [K17659]
RPL3L (110479996): ribosomal protein uL3-like [K02925]
RPL3 (110483852): large ribosomal subunit protein uL3 [K02925]
RPL4 (110483004): large ribosomal subunit protein uL4 [K02930]
RPL5 (110468315): large ribosomal subunit protein uL18 [K02932]
RPL6 (110478177): large ribosomal subunit protein eL6 [K02934]
RPL7 (110470737): large ribosomal subunit protein uL30 [K02937]
RPL7A (110477615): large ribosomal subunit protein eL8 [K02936]
RPL8 (110479110): large ribosomal subunit protein uL2 [K02938]
RPL9 (110472010): large ribosomal subunit protein uL6 [K02940]
RPL10 (110482784): large ribosomal subunit protein uL16 [K02866]
RPL10A (110473458): large ribosomal subunit protein uL1 [K02865]
RPL11 (110475333): large ribosomal subunit protein uL5 isoform X1 [K02868]
RPL12 (110482399): large ribosomal subunit protein uL11 [K02870]
RPL13 (110468774): large ribosomal subunit protein eL13 [K02873]
RPL13A (110481420): large ribosomal subunit protein uL13 [K02872]
RPL14 (110468217): large ribosomal subunit protein eL14 [K02875]
RPL15 (110474597): large ribosomal subunit protein eL15 [K02877]
RPL17 (110478718): large ribosomal subunit protein uL22 [K02880]
RPL18 (110481433): large ribosomal subunit protein eL18 [K02883]
RPL18A (110479877): large ribosomal subunit protein eL20 [K02882]
RPL19 (110481911): large ribosomal subunit protein eL19 [K02885]
RPL21 (110476766): large ribosomal subunit protein eL21 [K02889]
RPL22 (110472537): large ribosomal subunit protein eL22 [K02891]
RPL22L1 (110480354): ribosomal protein eL22-like isoform X1 [K02891]
RPL23 (110479489): large ribosomal subunit protein uL14 [K02894]
RPL23A (110482090): large ribosomal subunit protein uL23 [K02893]
RSL24D1 (110474212): probable ribosome biogenesis protein RLP24 [K02896]
RPL24 (110476456): large ribosomal subunit protein eL24 [K02896]
RPL26L1 (110471453): ribosomal protein uL24-like [K02898]
RPL27 (110471834): large ribosomal subunit protein eL27 [K02901]
RPL27A (110470104): large ribosomal subunit protein uL15 [K02900]
RPL28 (110482840): large ribosomal subunit protein eL28 [K02903]
RPL29 (110472211): large ribosomal subunit protein eL29 [K02905]
RPL30 (110477464): large ribosomal subunit protein eL30 [K02908]
RPL31 (110474824): large ribosomal subunit protein eL31 [K02910]
RPL32 (110477114): large ribosomal subunit protein eL32 [K02912]
RPL34 (110468004): large ribosomal subunit protein eL34 [K02915]
RPL35 (110477676): large ribosomal subunit protein uL29 [K02918]
RPL35A (110478263): large ribosomal subunit protein eL33 [K02917]
RPL36 (110469445): large ribosomal subunit protein eL36 [K02920]
RPL37 (110482307): large ribosomal subunit protein eL37 [K02922]
RPL37A (110468398): large ribosomal subunit protein eL43 [K02921]
RPL38 (110472482): large ribosomal subunit protein eL38 [K02923]
RPL39 (110480439): large ribosomal subunit protein eL39 [K02924]
UBA52 (110478475): ubiquitin-ribosomal protein eL40 fusion protein [K02927]
RPL36A (110472639): large ribosomal subunit protein eL42 [K02929]
RPLP0 (110481364): large ribosomal subunit protein uL10 [K02941]
RPLP1 (110471670): large ribosomal subunit protein P1 [K02942]
RPLP2 (110484445): large ribosomal subunit protein P2 [K02943]
MRPL1 (110471216): large ribosomal subunit protein uL1m [K02863]
MRPL2 (110473983): large ribosomal subunit protein uL2m [K02886]
110471055: 39S ribosomal protein L3, mitochondrial [K02906]
MRPL3 (110477533): 39S ribosomal protein L3, mitochondrial [K02906]
110475846: 39S ribosomal protein L4, mitochondrial-like [K02926]
MRPL4 (110481012): LOW QUALITY PROTEIN: large ribosomal subunit protein uL4m [K02926]
MRPL9 (110479054): large ribosomal subunit protein bL9m [K02939]
MRPL10 (110478685): large ribosomal subunit protein uL10m [K02864]
MRPL11 (116184683): large ribosomal subunit protein uL11m [K02867]
MRPL12 (110472449): large ribosomal subunit protein bL12m [K02935]
MRPL13 (110479317): large ribosomal subunit protein uL13m [K02871]
MRPL14 (110481689): large ribosomal subunit protein uL14m [K02874]
MRPL15 (110484768): large ribosomal subunit protein uL15m [K02876]
MRPL16 (110468560): LOW QUALITY PROTEIN: 39S ribosomal protein L16, mitochondrial-like [K02878]
110468598: LOW QUALITY PROTEIN: 39S ribosomal protein L16, mitochondrial-like [K02878]
MRPL17 (110484168): large ribosomal subunit protein bL17m [K02879]
MRPL18 (110476009): large ribosomal subunit protein uL18m [K02881]
MRPL19 (110470261): large ribosomal subunit protein bL19m [K02884]
MRPL20 (110470351): large ribosomal subunit protein bL20m [K02887]
MRPL21 (110484966): large ribosomal subunit protein bL21m [K02888]
MRPL22 (110482760): large ribosomal subunit protein uL22m [K02890]
MRPL23 (110468649): large ribosomal subunit protein uL23m [K02892]
MRPL24 (110471558): large ribosomal subunit protein uL24m [K02895]
MRPL27 (110484363): large ribosomal subunit protein bL27m [K02899]
MRPL28 (110480562): large ribosomal subunit protein bL28m [K02902]
MRPL30 (110479359): large ribosomal subunit protein uL30m isoform X1 [K02907]
MRPL32 (110471391): large ribosomal subunit protein bL32m [K02911]
MRPL33 (110482790): large ribosomal subunit protein bL33m [K02913]
MRPL34 (110478330): large ribosomal subunit protein bL34m [K02914]
MRPL35 (110473266): large ribosomal subunit protein bL35m [K02916]
MRPL36 (116183317): large ribosomal subunit protein bL36m [K02919]
MRPL37 (110477269): large ribosomal subunit protein mL37 [K17418]
MRPL38 (110476567): large ribosomal subunit protein mL38 isoform X1 [K17419]
MRPL39 (110471633): large ribosomal subunit protein mL39 isoform X1 [K17420]
MRPL40 (110478101): large ribosomal subunit protein mL40 [K17421]
MRPL41 (110482401): large ribosomal subunit protein mL41 [K17422]
MRPL42 (110469355): large ribosomal subunit protein mL42 [K17423]
MRPL44 (110483632): large ribosomal subunit protein mL44 [K17425; EC 3.1.26.-]
MRPL45 (110478679): large ribosomal subunit protein mL45 [K17426]
MRPL46 (110474203): large ribosomal subunit protein mL46 [K17427]
MRPL47 (110482118): large ribosomal subunit protein uL29m [K17428]
MRPL48 (110481469): large ribosomal subunit protein mL48 [K17429]
MRPL49 (110478837): large ribosomal subunit protein mL49 [K17430]
MRPL50 (110479234): 39S ribosomal protein L50, mitochondrial isoform X1 [K17431]
110481209: 39S ribosomal protein L50, mitochondrial [K17431]
MRPL51 (110480691): large ribosomal subunit protein mL51 [K17432]
MRPL52 (110478331): large ribosomal subunit protein mL52 [K17433]
MRPL53 (110481796): large ribosomal subunit protein mL53 [K17434]
MRPL54 (110469514): large ribosomal subunit protein mL54 [K17435]
MRPL55 (110475705): large ribosomal subunit protein mL55 [K17436]
MRPL57 (110475668): large ribosomal subunit protein mL63 [K29076]
MRPL58 (110484166): large ribosomal subunit protein mL62 isoform X1 [K15033; EC 3.1.1.29]
GADD45GIP1 (116184714): large ribosomal subunit protein mL64 [K29077]
